Organism: Jiangella alba. Proteins placed by automatic annotation (unreviewed entries).

Other members. Genes: pafA (SAMN04488561_2858, A0A1H5LZD6)

Pathway: protein pupylation (protein modification) in Jiangella alba.
